Polypeptide chain elongation in Streptomyces diacarni

Class: Protein biosynthesis. Proteins placed by automatic annotation (unreviewed entries).

Other members. Genes: efp (DTL70_05285, A0A367FBL3)
